Organism: Advenella mimigardefordensis DPN7. Proteins placed by automatic annotation (unreviewed entries).

Sub-pathway: pyridoxine 5'-phosphate from D-erythrose 4-phosphate
Step 3 of 5: phosphoserine transaminase (EC 2.6.1.52). Genes: serC (MIM_c22850, W0PGL0)
  O-phospho-L-serine + 2-oxoglutarate = 3-phosphooxypyruvate + L-glutamate [RHEA:14329]
  4-(phosphooxy)-L-threonine + 2-oxoglutarate = (R)-3-hydroxy-2-oxo-4-phosphooxybutanoate + L-glutamate [RHEA:16573]
Step 5 of 5: pyridoxine 5'-phosphate synthase (EC 2.6.99.2). Genes: pdxJ (MIM_c21220, W0PBX4)
  3-amino-2-oxopropyl phosphate + 1-deoxy-D-xylulose 5-phosphate = pyridoxine 5'-phosphate + phosphate + 2 H2O + H(+) [RHEA:15265]

Pathway: pyridoxine 5'-phosphate biosynthesis (cofactor biosynthesis) in Advenella mimigardefordensis DPN7.
